One subsystem of Gut microbiome atlas model msp_0989, a genome-scale metabolic model of unclassified Coprococcus (metagenomic species pangenome msp_0989): 12 reactions.
The model file names no subsystems; reactions are grouped by the subsystem or pathway that their identifiers have in BiGG, VMH, KEGG or MetaCyc, so a group may be only a fragment of its pathway.

reaction | equation | compartment | EC | gene rule | PMID
ATP:D-ribose 5-phosphotransferase | ATP + D-Ribose -> ADP + ribose-5-phosphate | cytosol | 2.7.1.15 | - | -
ATP:D-ribose-5-phosphate pyrophosphotransferase | ATP + ribose-5-phosphate -> AMP + PRPP | cytosol | 2.7.6.1 | - | -
D-Ribose-5-phosphate ketol-isomerase | ribose-5-phosphate <-> D-Ribulose5-phosphate | cytosol | 5.3.1.6 | - | -
D-Ribulose-5-phosphate 3-epimerase | D-Ribulose5-phosphate <-> D-Xylulose5-phosphate | cytosol | 5.1.3.1 | - | -
D-Xylulose 5-phosphate D-glyceraldehyde-3-phosphate-lyase | Phosphate + H+ + D-Xylulose5-phosphate -> H2O + Glyceraldehyde3-phosphate + Acetylphosphate | cytosol | 4.1.2.9 | - | -
Sedoheptulose-7-phosphate:D-glyceraldehyde-3-phosphate | Glyceraldehyde3-phosphate + Sedoheptulose7-phosphate -> ribose-5-phosphate + D-Xylulose5-phosphate | cytosol | 2.2.1.1 | - | -
D-Ribose 1,5-phosphomutase | Ribose 1-phosphate <-> ribose-5-phosphate | cytosol | 5.4.2.2, 5.4.2.7 | - | -
ATP:2-dehydro-3-deoxy-D-gluconate 6-phosphotransferase | ATP + 2-keto-3-deoxygluconate -> ADP + 2-Keto-3-deoxy-6-phosphogluconate | cytosol | 2.7.1.45 | - | -
6-Phospho-D-glucono-1,5-lactone lactonohydrolase | H2O + 6-phospho-D-glucono-1-5-lactone -> H+ + 6-Phospho-D-gluconate | cytosol | 3.1.1.31 | - | -
2-Deoxy-D-ribose 1-phosphate 1,5-phosphomutase | deoxyribose-1-phosphate <-> deoxyribose-5-phosphate | cytosol | 5.4.2.7 | - | -
Deoxyribokinase | ADP + deoxyribose-5-phosphate <-> ATP + Thyminose | cytosol | 2.7.1.15 | - | -
glycerate kinase | ATP + Glycerate -> ADP + 2-Phospho-D-glycerate | cytosol | 2.7.1.31 | - | -

Subsystem: Pentose phosphate pathway